Fatty acid oxidation in Ralstonia insidiosa FC1138
Subsystem of AGORA2 Ralstonia insidiosa FC1138, a genome-scale metabolic model of Ralstonia insidiosa FC1138, version 2.01. It holds 9 reactions and 19 genes.

reaction | equation | compartment | EC | gene rule | PMID
acetyl-CoA C-acyltransferase (butanoyl-CoA) (r) | Acetyl-CoA + Butanoyl-CoA ⇌ 3-Oxohexanoyl-CoA + CoA | cytosol | 2.3.1.16 | (ACS15_RS20750 or ACS15_RS25475 or ACS15_RS02275 or ACS15_RS07450 or ACS15_RS22670 or ACS15_RS07915 or ACS15_RS06395 or ACS15_RS07475 or ACS15_RS20720 or ACS15_RS00940 or ACS15_RS02645) or (ACS15_RS02645 or ACS15_RS04395 or ACS15_RS20720 or ACS15_RS06395 or ACS15_RS07475 or ACS15_RS22670 or ACS15_RS07450 or ACS15_RS02275 or ACS15_RS25475 or ACS15_RS20750) | -
acetyl-CoA C-acyltransferase (hexanoyl-CoA) (r) | Acetyl-CoA + Hexanoyl-CoA (n-C6:0CoA) ⇌ 3-Oxooctanoyl-CoA + CoA | cytosol | 2.3.1.16 | ACS15_RS00940 or ACS15_RS20720 or ACS15_RS07475 or ACS15_RS06395 or ACS15_RS02645 or ACS15_RS25475 or ACS15_RS20750 or ACS15_RS22670 or ACS15_RS07915 or ACS15_RS07450 or ACS15_RS02275 | -
acetyl-CoA C-acyltransferase (octanoyl-CoA) (r) | Acetyl-CoA + Octanoyl-CoA (n-C8:0CoA) ⇌ 3-Oxodecanoyl-CoA + CoA | cytosol | 2.3.1.16 | ACS15_RS07450 or ACS15_RS02275 or ACS15_RS22670 or ACS15_RS07915 or ACS15_RS25475 or ACS15_RS20750 or ACS15_RS02645 or ACS15_RS20720 or ACS15_RS06395 or ACS15_RS07475 or ACS15_RS00940 | -
acetyl-CoA C-acyltransferase (decanoyl-CoA) (r) | Acetyl-CoA + Decanoyl-CoA (n-C10:0CoA) ⇌ 3-Oxododecanoyl-CoA + CoA | cytosol | 2.3.1.16 | ACS15_RS00940 or ACS15_RS06395 or ACS15_RS07475 or ACS15_RS20720 or ACS15_RS02645 or ACS15_RS20750 or ACS15_RS25475 or ACS15_RS07915 or ACS15_RS22670 or ACS15_RS02275 or ACS15_RS07450 | -
acetyl-CoA C-acyltransferase (dodecanoyl-CoA) (r) | Acetyl-CoA + Dodecanoyl-CoA (n-C12:0CoA) ⇌ 3-Oxotetradecanoyl-CoA + CoA | cytosol | 2.3.1.16 | ACS15_RS22670 or ACS15_RS07915 or ACS15_RS07450 or ACS15_RS02275 or ACS15_RS25475 or ACS15_RS20750 or ACS15_RS02645 or ACS15_RS00940 or ACS15_RS20720 or ACS15_RS07475 or ACS15_RS06395 | -
acetyl-CoA C-acyltransferase (tetradecanoyl-CoA) (r) | Acetyl-CoA + Tetradecanoyl-CoA (n-C14:0CoA) ⇌ 3-oxopalmitoyl-CoA(4-) + CoA | cytosol | 2.3.1.16 | ACS15_RS07450 or ACS15_RS02275 or ACS15_RS07915 or ACS15_RS22670 or ACS15_RS25475 or ACS15_RS20750 or ACS15_RS02645 or ACS15_RS20720 or ACS15_RS06395 or ACS15_RS07475 or ACS15_RS00940 | -
Acetyl Coenzyme A Carboxylase | Acetyl-CoA + ATP + Bicarbonate → ADP + H+ + Malonyl-CoA + phosphate | cytosol | 6.4.1.2 | ACS15_RS04620 | -
Malonyl Coenzyme A-Acp Transacylase | acyl carrier protein + Malonyl-CoA ⇌ CoA + Malonyl-[acyl-carrier protein] | cytosol | 2.3.1.85 | ACS15_RS25660 or ACS15_RS11110 | -
Acetyl Coenzyme A Acp Transacylase | acyl carrier protein + Acetyl-CoA ⇌ Acetyl-ACP + CoA | cytosol | 2.3.1.38 | (ACS15_RS24820 or ACS15_RS11115 or ACS15_RS23735 or ACS15_RS24825) and unknown gene | -